Glycolysis in Escherichia coli APEC O1

Class: Carbohydrate degradation. Proteins placed by automatic annotation (unreviewed entries).

Sub-pathway: D-glyceraldehyde 3-phosphate and glycerone phosphate from D-glucose
Step 3 of 4: 6-phosphofructokinase (EC 2.7.1.11). Genes: pfkA (APECO1_2553, A0A0H2Z4Y4)
  beta-D-fructose 6-phosphate + ATP = beta-D-fructose 1,6-bisphosphate + ADP + H(+) [RHEA:16109]
Step 4 of 4: fructose-bisphosphate aldolase (EC 4.1.2.13). Genes: fba (APECO1_3608, A0A0H2Z2N7)
  beta-D-fructose 1,6-bisphosphate = D-glyceraldehyde 3-phosphate + dihydroxyacetone phosphate [RHEA:14729]

Sub-pathway: pyruvate from D-glyceraldehyde 3-phosphate
Step 5 of 5: pyruvate kinase (EC 2.7.1.40). Genes: pykF (APECO1_754, A0A0H2YZC1), pykA (APECO1_904, A0A0H2YZI8)
  pyruvate + ATP = phosphoenolpyruvate + ADP + H(+) [RHEA:18157]

Not placed at a step:
Other members. Genes: eno (APECO1_O1CoBM176, A0A0H2XLC3)
